Ribosome 30S subunit in Chlamydiifrater volucris

Genome GCF_902806995.1 (Chlamydiota); 20 of 21 orthologous groups present.

- RpsA, Ribosomal protein S1 (COG0539): KJA62_RS02185 (WP_213318399.1, 595 aa)
- RpsC, Ribosomal protein S3 (COG0092): KJA62_RS04190 (WP_213318756.1, 217 aa)
- RpsD, Ribosomal protein S4 or related protein (COG0522): KJA62_RS04675 (WP_213318841.1, 209 aa)
- RpsE, Ribosomal protein S5 (COG0098): KJA62_RS04140 (WP_213318746.1, 166 aa)
- RpsF, Ribosomal protein S6 (COG0360): KJA62_RS00570 (WP_213318111.1, 112 aa)
- RpsG, Ribosomal protein S7 (COG0049): KJA62_RS03715 (WP_213318674.1, 157 aa)
- RpsH, Ribosomal protein S8 (COG0096): KJA62_RS04155 (WP_213318749.1, 133 aa)
- RpsI, Ribosomal protein S9 (COG0103): KJA62_RS01855 (WP_213318343.1, 135 aa)
- RpsJ, Ribosomal protein S10 (COG0051): KJA62_RS03705 (WP_213318672.1, 105 aa)
- RpsK, Ribosomal protein S11 (COG0100): KJA62_RS04120 (WP_249538524.1, 128 aa)
- RpsL, Ribosomal protein S12 (COG0048): KJA62_RS03720 (WP_213318675.1, 123 aa)
- RpsM, Ribosomal protein S13 (COG0099): KJA62_RS04125 (WP_213318743.1, 122 aa)
- RpsN, Ribosomal protein S14 (COG0199): KJA62_RS00495 (WP_213318098.1, 101 aa)
- RpsO, Ribosomal protein S15P/S13E (COG0184): KJA62_RS00805 (WP_213318155.1, 89 aa)
- RpsP, Ribosomal protein S16 (COG0228): KJA62_RS01305 (WP_213318246.1, 120 aa)
- RpsQ, Ribosomal protein S17 (COG0186): KJA62_RS04175 (WP_213318753.1, 86 aa)
- RpsR, Ribosomal protein S18 (COG0238): KJA62_RS00575 (WP_213318112.1, 82 aa)
- RpsS, Ribosomal protein S19 (COG0185): KJA62_RS04200 (WP_213318758.1, 88 aa)
- RpsT, Ribosomal protein S20 (COG0268): KJA62_RS04760 (WP_213318855.1, 94 aa)
- RpsU, Ribosomal protein S21 (COG0828): KJA62_RS02845 (WP_213318515.1, 58 aa)
Not found in this genome: RpsB (COG0052)
